Heme O biosynthesis in Methylovorus glucosotrophus SIP3-4

Class: Porphyrin-containing compound metabolism. Proteins placed by automatic annotation (unreviewed entries).

Sub-pathway: heme O from protoheme
Step 1 of 1: heme o synthase (EC 2.5.1.141). Genes: ctaB (Msip34_1207, C6XD28)
  heme b + (2E,6E)-farnesyl diphosphate + H2O = Fe(II)-heme o + diphosphate [RHEA:28070]
